# Folate transport and metabolism - Cyclopterus lumpus (lumpfish)
KEGG pathway clum04981
Organism: Cyclopterus lumpus (lumpfish) (Eukaryotes > Animals > Fishes > other Teleostei)
Genes are placed on KEGG's reference pathway by orthology. The organism may not use every step.
Class: Organismal Systems > Digestive system

## Genes
zgc:153031 (117732207): dihydrofolate reductase [K00287; EC 1.5.1.3]
dhfr (117736267): dihydrofolate reductase [K00287; EC 1.5.1.3]
mthfd1b (117751685): methylenetetrahydrofolate dehydrogenase (NADP+) / methenyltetrahydrofolate cyclohydrolase / formyltetrahydrofolate synthetase [K00288; EC 1.5.1.5, 3.5.4.9, 6.3.4.3]
bhmt (117740910): betaine--homocysteine S-methyltransferase 1 [K00544; EC 2.1.1.5]
zgc:172121 (117729571): homocysteine S-methyltransferase [K00547; EC 2.1.1.10]
mtr (117748683): 5-methyltetrahydrofolate--homocysteine methyltransferase [K00548; EC 2.1.1.13]
tyms (117749762): thymidylate synthase isoform X1 [K00560; EC 2.1.1.45]
shmt2 (117730615): glycine hydroxymethyltransferase [K00600; EC 2.1.2.1]
117733571: glycine hydroxymethyltransferase [K00600; EC 2.1.2.1]
shmt1 (117735560): glycine hydroxymethyltransferase [K00600; EC 2.1.2.1]
fpgs (117740403): folylpolyglutamate synthase [K01930; EC 6.3.2.17]
mthfs (117728795): 5-formyltetrahydrofolate cyclo-ligase [K01934; EC 6.3.3.2]
abcc1 (117734913): multidrug resistance-associated protein 1 isoform X1 [K05665; EC 7.6.2.3]
abcc6a (117736778): multidrug resistance-associated protein 1 [K05665; EC 7.6.2.3]
abcc2 (117743835): canalicular multispecific organic anion transporter 1 isoform X1 [K05666]
abcc3 (117749239): canalicular multispecific organic anion transporter 2 isoform X1 [K05667]
wu:fb13g09 (117737150): multidrug resistance-associated protein 5 isoform X1 [K05668]
117746215: multidrug resistance-associated protein 4-like isoform X1 [K05673]
117746231: multidrug resistance-associated protein 4-like isoform X1 [K05673]
117750368: multidrug resistance-associated protein 4-like [K05673]
abcg2d (117732171): broad substrate specificity ATP-binding cassette transporter ABCG2d [K05681]
abcg2b (117734311): broad substrate specificity ATP-binding cassette transporter ABCG2b [K05681]
abcg2a (117747518): broad substrate specificity ATP-binding cassette transporter ABCG2a [K05681]
slc22a6l (117742751): solute carrier family 22 member 6 [K08203]
rtbdn (117735278): retbindin [K13649]
folr (117741710): folate receptor [K13649]
slco2b1 (117743205): solute carrier organic anion transporter family member 2B1 isoform X1 [K14352]
slc19a1 (117742517): reduced folate transporter [K14609]
slc46a1 (117741983): proton-coupled folate transporter [K14613]
mthfr (117733916): methylenetetrahydrofolate reductase (NADPH) [K25004; EC 1.5.1.53]
